Polypeptide chain elongation in Paraburkholderia rhizosphaerae

Class: Protein biosynthesis. Proteins placed by automatic annotation (unreviewed entries).

Other members. Genes: efp (BX592_112131, A0A4R8LPH5)
